Taurine and hypotaurine metabolism in Clostridium fungisolvens
Subsystem of Clostridium_fungisolvens_TW1 (FreilichLab/Supplementary_methanogenesis), a genome-scale metabolic model of Clostridium fungisolvens. It holds 4 reactions and 6 genes.
The model file names no subsystems; reactions are grouped by the subsystem or pathway that their identifiers have in BiGG, VMH, KEGG or MetaCyc, so a group may be only a fragment of its pathway.

1. 3 Sulfo L alanine carboxy lyase taurine forming (rxn01231_c0), EC 4.1.1.-, 4.1.1.15, 4.1.1.29
   L-Cysteate + H+ <-> CO2 + Taurine  (cytosol_0)
   Genes: fig_6666666_901739_peg_2873

2. L-arginine:taurine amidinotransferase (rxn14301_c0), EC 2.1.4.1
   L-Arginine + Taurine <-> Ornithine + Taurocyamine  (cytosol_0)
   Genes: fig_6666666_901739_peg_1720 or fig_6666666_901739_peg_1676 or fig_6666666_901739_peg_2127

3. acetyl CoA phosphate acetyltransferase (rxn00173_c0), EC 2.3.1.8
   Acetyl-CoA + Phosphate + H+ <-> Acetylphosphate + CoA  (cytosol_0)
   Genes: fig_6666666_901739_peg_2053

4. ATP:acetate phosphotransferase (rxn00225_c0), EC 2.7.2.1, 2.7.2.15
   H+ + ATP + Acetate <-> Acetylphosphate + ADP  (cytosol_0)
   Genes: fig_6666666_901739_peg_2052